One subsystem of EMBL GEMs Agromyces italicus DSM 16388, a genome-scale metabolic model of Agromyces italicus DSM 16388: 3 reactions and 5 genes.
The model file names no subsystems; reactions are grouped by the subsystem or pathway that their identifiers have in BiGG, VMH, KEGG or MetaCyc, so a group may be only a fragment of its pathway.

reaction | equation | compartment | EC | gene rule | PMID
Acyl-CoA dehydrogenase (butanoyl-CoA) | Crotonoyl-CoA + H+ + NADH => Butanoyl-CoA + NAD+ | cytosol | 1.3.99.2 | WP_022890435.1 or WP_022890909.1 or WP_026378712.1 | -
Acyl-CoA dehydrogenase (hexanoyl-CoA) | H+ + Trans-Hex-2-enoyl-CoA + NADH => Hexanoyl-CoA (n-C6:0CoA) + NAD+ | cytosol | 1.3.1.44 | WP_022890435.1 | -
Fatty acid  CoA ligase  tetradecanoate | ATP + CoA + Tetradecanoate (n-C14:0) => AMP + Diphosphate + Tetradecanoyl-CoA (n-C14:0CoA) | cytosol | - | WP_022888795.1 or WP_022889996.1 | -

Genes: WP_022890435.1, WP_022890909.1, WP_026378712.1, WP_022888795.1, WP_022889996.1

Subsystem: Fatty Acid Degradation